Pathway: Taste transduction - Sturnira hondurensis
KEGG pathway shon04742
Organism: Sturnira hondurensis (Eukaryotes > Animals > Mammals > Chiroptera)
Projected from a reference pathway through KEGG orthologs, so not all of it need apply to this organism.
Class: Organismal Systems > Sensory system

Five basic tastes are recognized by humans and most other animals - bitter, sweet, sour, salty and umami. In vertebrates, taste stimuli are detected by taste receptor cells (TRCs). At least three distinct cell types are found in mammalian taste buds : type I cells, type II cells, and type III cells. Type I cells express epithelial sodium channel (ENaC) and are considered to be the major mediator of perception of low salt. In type II cells, transduction of bitter, sweet and umami is mediated by a canonical PLC-beta/IP3-signaling cascade, which culminates in the opening of the TRPM5 ion channel. This produces a depolarization that may allow CALMH1 channels to open and release ATP, which serves as a neurotransmitter to activate closely associated nerve afferents expressing P2X2, P2X3 receptors and adjacent type III cells expressing P2Y4 receptors. Type II taste cells also secrete acetylcholine (ACh) that appears to stimulate muscarinic receptors, specifically M3, on the same or neighboring Type II cells. This muscarinic feedback augments taste-evoked release of ATP. In type III cells, sour taste is initiated when protons enter through apically located proton-selective ion channels: polycystic kidney disease 2-like 1 protein (PKD2L1) and polycystic kidney disease 1-like 3 protein (PKD1L3) channels. Weak acids may also activate sour cells by penetrating the cell membrane and leading to closure of resting K+ channels and membrane depolarization. Further, voltage-gated Ca2+ channels are activated and release vesicular serotonin (5-HT), norepinephrine (NE) and gamma-aminobutyric acid (GABA). 5-HT and GABA provide negative paracrine feedback onto receptor cells by activating 5-HT1A and GABAA, GABAB receptors, respectively. 5-HT also functions as a transmitter between presynaptic cells and the sensory afferent.

## Interactions and regulation (reference wiring, genes placed by orthology)
* Saccharin sodium anhydrous/Acesulfame potassium (NF)/Cyclamate activates the complex of TAS1R3 + TAS1R2.
* The complex of TAS1R3 + TAS1R2 activates GNAT3/GNB3/GNG13.
* GNAT3/GNB3/GNG13 activates PLCB4 group (PLCB4, PLCB1, PLCB3, PLCB2) and PDE1B/PDE1C/PDE1A.
* PLCB4 group activates D-myo-Inositol 1,4,5-trisphosphate.
* D-myo-Inositol 1,4,5-trisphosphate activates ITPR3.
* Sucrose/D-Fructose/D-Glucose activates the complex of TAS1R3 + TAS1R2.
* D-Phenylalanine/D-Alanine/D-Serine activates the complex of TAS1R3 + TAS1R2.
* ADCY4/ADCY6/ADCY8 activates 3',5'-Cyclic AMP.
* 3',5'-Cyclic AMP activates PRKACA/PRKACB.
* TAS1R2 binds TAS1R3.
* Calcium cation activates TRPM5.
* SCN2A/SCN3A/SCN9A activates CALHM1.
* GMP activates GRM4/118978955 [GRM1]/118978978 [GRM1] and TAS1R3.
* TAS1R3 activates GNAT3/GNB3/GNG13.
* IMP activates GRM4/118978955 [GRM1]/118978978 [GRM1] and TAS1R3.
* L-Glutamate activates GRM4/118978955 [GRM1]/118978978 [GRM1] and TAS1R3.
* Acetylcholine activates CHRM3.
* CHRM3 indirectly activates CALHM1.
* ATP activates P2RX2, P2RX3, P2RY1 and P2RY4.
* Hydrochloric acid activates PKD2L1.
* Citrate activates PKD2L1.
* (S)-Malate activates PKD2L1.
* 4-Aminobutanoate activates GABBR2/GABBR1 and GABRA2 group (GABRA2, GABRA4, GABRA1, GABRA6, GABRA5, GABRA3).
* Serotonin activates HTR1D group (HTR1D, HTR1E, HTR1B, HTR1F, HTR1A).
* Serotonin activates HTR3B group (HTR3B, HTR3A, 118974215 [HTR3], 118974237 [HTR3], 119004273 [HTR3]) by binding.

## Genes
* ENTPD2 (118980098): ectonucleoside triphosphate diphosphohydrolase 2 [K01509; EC 3.6.1.-]
* CHRM3 (118981737): muscarinic acetylcholine receptor M3 [K04131]
* HTR1D (118977838): 5-hydroxytryptamine receptor 1D [K04153]
* HTR1E (118982336): 5-hydroxytryptamine receptor 1E [K04153]
* HTR1B (118982360): 5-hydroxytryptamine receptor 1B [K04153]
* HTR1F (118995771): 5-hydroxytryptamine receptor 1F [K04153]
* HTR1A (118998559): 5-hydroxytryptamine receptor 1A [K04153]
* P2RY1 (118986103): P2Y purinoceptor 1 [K04270]
* P2RY4 (118996729): P2Y purinoceptor 4 [K04271]
* CACNA1A (118984103): voltage-dependent P/Q-type calcium channel subunit alpha-1A isoform X1 [K04344]
* PRKACA (118984085): cAMP-dependent protein kinase catalytic subunit alpha [K04345; EC 2.7.11.11]
* PRKACB (118997372): cAMP-dependent protein kinase catalytic subunit beta isoform X1 [K04345; EC 2.7.11.11]
* GNG13 (118978877): guanine nucleotide-binding protein G(I)/G(S)/G(O) subunit gamma-13 [K04547]
* 118978955: metabotropic glutamate receptor 1-like [K04603]
* 118978978: metabotropic glutamate receptor 1 [K04603]
* GRM4 (118991508): metabotropic glutamate receptor 4 [K04607]
* GABBR2 (118979735): gamma-aminobutyric acid type B receptor [K04615]
* GABBR1 (118986973): gamma-aminobutyric acid type B receptor [K04615]
* TAS1R2 (118986386): taste receptor type 1 member 2 [K04625]
* TAS1R3 (118998195): taste receptor type 1 member 3 [K04626]
* 118974215: 5-hydroxytryptamine receptor 3C-like [K04819]
* 118974237: 5-hydroxytryptamine receptor 3C-like [K04819]
* HTR3B (119000574): 5-hydroxytryptamine receptor 3B [K04819]
* HTR3A (119000586): 5-hydroxytryptamine receptor 3A [K04819]
* 119004273: LOW QUALITY PROTEIN: 5-hydroxytryptamine receptor 3C-like [K04819]
* SCNN1A (119002196): amiloride-sensitive sodium channel subunit alpha [K04824]
* SCNN1B (119003978): amiloride-sensitive sodium channel subunit beta [K04825]
* SCNN1G (119003980): amiloride-sensitive sodium channel subunit gamma [K04827]
* SCN2A (118985758): voltage-gated sodium channel type II alpha [K04834]
* SCN3A (118985751): voltage-gated sodium channel type III alpha [K04836]
* SCN9A (118985761): voltage-gated sodium channel type IX alpha [K04841]
* CACNA1C (118999983): voltage-dependent L-type calcium channel subunit alpha-1C isoform X1 [K04850]
* KCNK5 (118991037): potassium channel subfamily K member 5 isoform X1 [K04916]
* HCN4 (118987775): hyperpolarization activated cyclic nucleotide-gated potassium channel 4 [K04957]
* ITPR3 (118991502): inositol 1,4,5-trisphosphate receptor type 3 [K04960]
* TRPM5 (118988327): transient receptor potential cation channel subfamily M member 5 [K04980]
* PKD2L1 (118999516): polycystin 2L1 [K04990]
* GABRA2 (118978636): gamma-aminobutyric acid receptor subunit alpha [K05175]
* GABRA4 (118978647): gamma-aminobutyric acid receptor subunit alpha [K05175]
* GABRA1 (118979024): gamma-aminobutyric acid receptor subunit alpha [K05175]
* GABRA6 (118984384): gamma-aminobutyric acid receptor subunit alpha [K05175]
* GABRA5 (118992062): gamma-aminobutyric acid receptor subunit alpha [K05175]
* GABRA3 (118996008): gamma-aminobutyric acid receptor subunit alpha [K05175]
* P2RX2 (118990979): P2X purinoceptor 2 [K05216]
* P2RX3 (118974357): P2X purinoceptor 3 [K05217]
* PLCB4 (118990867): 1-phosphatidylinositol 4,5-bisphosphate phosphodiesterase beta-4 isoform X1 [K05858; EC 3.1.4.11]
* PLCB1 (118990869): 1-phosphatidylinositol 4,5-bisphosphate phosphodiesterase beta-1 isoform X1 [K05858; EC 3.1.4.11]
* PLCB3 (118991671): 1-phosphatidylinositol 4,5-bisphosphate phosphodiesterase beta-3 [K05858; EC 3.1.4.11]
* PLCB2 (118993594): 1-phosphatidylinositol 4,5-bisphosphate phosphodiesterase beta-2 [K05858; EC 3.1.4.11]
* GNB3 (119002185): guanine nucleotide-binding protein G(I)/G(S)/G(T) subunit beta-3 [K07825]
* ADCY4 (118980863): adenylate cyclase type 4 isoform X1 [K08044; EC 4.6.1.1]
* ADCY6 (118976509): adenylate cyclase type 6 [K08046; EC 4.6.1.1]
* ADCY8 (118988683): adenylate cyclase type 8 isoform X1 [K08048; EC 4.6.1.1]
* TAS2R42 (118978407): taste receptor type 2 member 42 [K08474]
* TAS2R3 (118989227): taste receptor type 2 member 3 [K08474]
* TAS2R1 (118998594): taste receptor type 2 member 1 [K08474]
* PDE1B (118975987): calcium/calmodulin-dependent 3',5'-cyclic nucleotide phosphodiesterase 1B isoform X1 [K13755; EC 3.1.4.17]
* PDE1C (118983553): calcium/calmodulin-dependent 3',5'-cyclic nucleotide phosphodiesterase 1C isoform X1 [K13755; EC 3.1.4.17]
* PDE1A (118985632): calcium/calmodulin-dependent 3',5'-cyclic nucleotide phosphodiesterase 1A isoform X1 [K13755; EC 3.1.4.17]
* GNAT3 (119000992): guanine nucleotide-binding protein G(t) subunit alpha 3 [K19729]
* CALHM1 (118999450): calcium homeostasis modulator protein 1 [K19738]
